# Glyoxylate and dicarboxylate metabolism - Streptomyces cinereoruber
KEGG pathway scin00630
Organism: Streptomyces cinereoruber (Prokaryotes > Bacteria > Actinomycetota > Streptomyces)
The steps and any description are KEGG's general ones. This genome's genes are matched to them by orthology.
Class: Metabolism > Carbohydrate metabolism

## Propanoyl-CoA metabolism, propanoyl-CoA => succinyl-CoA (module M00741, complete in this genome)
1) Propanoyl-CoA => (S)-Methylmalonyl-CoA. ATP + Propanoyl-CoA + HCO3- <=> ADP + Orthophosphate + (S)-Methylmalonyl-CoA (R01859, EC 6.4.1.3). Catalysed by acetyl-CoA/propionyl-CoA/long-chain acyl-CoA carboxylase, biotin carboxylase, biotin carboxyl carrier protein: CP977_21610; propionyl-CoA/long-chain acyl-CoA carboxylase carboxyl transferase subunit: CP977_21630; acyl-CoA carboxylase epsilon subunit: CP977_21625.
2) (S)-Methylmalonyl-CoA => (R)-Methylmalonyl-CoA. (R)-Methylmalonyl-CoA <=> (S)-Methylmalonyl-CoA (R02765, EC 5.1.99.1). Catalysed by methylmalonyl-CoA/ethylmalonyl-CoA epimerase: mce (CP977_23815).
3) (R)-Methylmalonyl-CoA <=> Succinyl-CoA (R00833, EC 5.4.99.2). Catalysed by methylmalonyl-CoA mutase: CP977_29580, CP977_29585.

## Glyoxylate cycle (module M00012, partly present)
1) Acetyl-CoA + Oxaloacetate <=> Citrate. Citrate + CoA <=> Acetyl-CoA + H2O + Oxaloacetate (R00351, EC 2.3.3.1). Catalysed by citrate synthase: CP977_12180, CP977_19870.
2) Citrate <=> cis-Aconitate. Citrate <=> cis-Aconitate + H2O (R01325, EC 4.2.1.3). Catalysed by aconitate hydratase: acnA (CP977_26495).
3) cis-Aconitate <=> Isocitrate. Isocitrate <=> cis-Aconitate + H2O (R01900, EC 4.2.1.3). Catalysed by aconitate hydratase: acnA.
4) Isocitrate => Glyoxylate. Reaction R00479. No gene is listed for this step.
5) Acetyl-CoA + Glyoxylate <=> (S)-Malate. (S)-Malate + CoA <=> Acetyl-CoA + H2O + Glyoxylate (R00472, EC 2.3.3.9). Catalysed by malate synthase: CP977_27640.
6) (S)-Malate <=> Oxaloacetate. (S)-Malate + NAD+ <=> Oxaloacetate + NADH + H+ (R00342, EC 1.1.1.37). Catalysed by malate dehydrogenase: CP977_21165.

## Further reactions
Acetyl-CoA => Acetoacetyl-CoA. 2 Acetyl-CoA <=> CoA + Acetoacetyl-CoA (R00238, EC 2.3.1.9). Catalysed by acetyl-CoA C-acetyltransferase: CP977_23820, CP977_28735, CP977_31090, CP977_13750.
(2S)-Ethylmalonyl-CoA <=> (2R)-Ethylmalonyl-CoA (R09979, EC 5.1.99.1). Catalysed by methylmalonyl-CoA/ethylmalonyl-CoA epimerase: mce.
(2R)-Ethylmalonyl-CoA <=> (2S)-Methylsuccinyl-CoA (R09292, EC 5.4.99.63). Catalysed by ethylmalonyl-CoA mutase: CP977_28230.
2-Phosphoglycolate => Glycolate. 2-Phosphoglycolate + H2O <=> Glycolate + Orthophosphate (R01334, EC 3.1.3.18). Catalysed by phosphoglycolate phosphatase: CP977_12725, CP977_19525.
Glycolate + Oxygen <=> Glyoxylate + Hydrogen peroxide (R00475, EC 1.1.3.15). Catalysed by glycolate dehydrogenase FAD-linked subunit: CP977_13030.
Hydrogen peroxide => Oxygen. 2 Hydrogen peroxide <=> Oxygen + 2 H2O (R00009, EC 1.11.1.6). Catalysed by catalase: CP977_23010, CP977_27560, CP977_32180.
Glycine => L-Serine. 5,10-Methylenetetrahydrofolate + Glycine + H2O <=> Tetrahydrofolate + L-Serine (R00945, EC 2.1.2.1). Catalysed by glycine hydroxymethyltransferase: CP977_21240, CP977_23665, CP977_24125.
Glycine => Ammonia. Glycine + Tetrahydrofolate + NAD+ <=> 5,10-Methylenetetrahydrofolate + Ammonia + CO2 + NADH + H+ (R01221, EC 1.4.1.27). Catalysed by glycine cleavage system P protein (glycine dehydrogenase): gcvP (CP977_05860); dihydrolipoyl dehydrogenase: lpdA (CP977_09830), lpdA (CP977_17875); glycine cleavage system T protein (aminomethyltransferase): gcvT (CP977_24135); glycine cleavage system H protein: gcvH (CP977_24130).
L-Glutamate => L-threo-3-Methylaspartate. L-threo-3-Methylaspartate <=> L-Glutamate (R00262, EC 5.4.99.1). Catalysed by methylaspartate mutase sigma subunit: CP977_30265; methylaspartate mutase epsilon subunit: CP977_30270.
Glyoxylate => 2-Hydroxy-3-oxopropanoate. 2 Glyoxylate <=> 2-Hydroxy-3-oxopropanoate + CO2 (R00013, EC 4.1.1.47). Catalysed by tartronate-semialdehyde synthase: gcl (CP977_27545).
2-Oxoglutarate + Glyoxylate => 2-Hydroxy-3-oxoadipate. 2-Hydroxy-3-oxoadipate + CO2 <=> 2-Oxoglutarate + Glyoxylate (R00474, EC 2.2.1.5). Catalysed by multifunctional 2-oxoglutarate metabolism enzyme: CP977_23420.
Glycolate => Glyoxylate. Glycolate + Acceptor <=> Glyoxylate + Reduced acceptor (R00476, EC 1.1.99.14). Catalysed by glycolate dehydrogenase FAD-linked subunit: CP977_13030.
L-Glutamate => L-Glutamine. ATP + L-Glutamate + Ammonia <=> ADP + Orthophosphate + L-Glutamine (R00253, EC 6.3.1.2). Catalysed by glutamine synthetase: CP977_30425, CP977_07015, glnA (CP977_09920), CP977_09965, CP977_10125.
Hydroxypyruvate <=> 2-Hydroxy-3-oxopropanoate (R01394, EC 5.3.1.22). Catalysed by hydroxypyruvate isomerase: CP977_27570.
D-Glycerate <=> 2-Hydroxy-3-oxopropanoate. D-Glycerate + NAD+ <=> 2-Hydroxy-3-oxopropanoate + NADH + H+ (R01745, EC 1.1.1.60). Catalysed by 2-hydroxy-3-oxopropionate reductase: CP977_27565.
D-Glycerate <=> 2-Hydroxy-3-oxopropanoate. D-Glycerate + NADP+ <=> 2-Hydroxy-3-oxopropanoate + NADPH + H+ (R01747, EC 1.1.1.60). Catalysed by 2-hydroxy-3-oxopropionate reductase: CP977_27565.
D-Glycerate => 2-Phospho-D-glycerate. D-Glycerate + ATP <=> 2-Phospho-D-glycerate + ADP (R08572, EC 2.7.1.165). Catalysed by glycerate 2-kinase: CP977_28160.
Acetate => Acetyl-CoA. ATP + Acetate + CoA <=> AMP + Diphosphate + Acetyl-CoA (R00235, EC 6.2.1.1). Catalysed by acetyl-CoA synthetase: CP977_27520, CP977_30935, acs (CP977_16135).
4-Hydroxy-2-oxoglutarate <=> Pyruvate + Glyoxylate (R00470, EC 4.1.3.42). Catalysed by 2-dehydro-3-deoxyphosphogluconate aldolase / (4S)-4-hydroxy-2-oxoglutarate aldolase: eda (CP977_10365).
N-Formylderivatives => Formate. 10-Formyltetrahydrofolate + H2O <=> Formate + Tetrahydrofolate (R00944, EC 3.5.1.10). Catalysed by formyltetrahydrofolate deformylase: purU (CP977_20015).

## Compounds on the reference map, across all species
Oxygen; CO2; Ammonia; Pyruvate; Acetyl-CoA; L-Glutamate; 2-Oxoglutarate; Hydrogen peroxide; Acetate; Oxaloacetate; Glycine; Succinate; Glyoxylate; Formate; L-Glutamine; L-Serine; Succinyl-CoA; Propanoyl-CoA; Glycerone phosphate; Butanoyl-CoA; (S)-Malate; Citrate; Glycolate; Hydroxypyruvate; 3-Phospho-D-glycerate; Oxalate; D-Glycerate; Glycolaldehyde; Isocitrate; Oxalyl-CoA; Acetoacetyl-CoA; cis-Aconitate; meso-Tartaric acid; 2-Phospho-D-glycerate; (S)-Methylmalonyl-CoA; Formyl-CoA; Crotonoyl-CoA; Pentanoyl-CoA; (R,R)-Tartaric acid; Dihydroxyfumarate; 2-Phosphoglycolate; 4-Hydroxy-2-oxoglutarate; 2-Hydroxy-3-oxopropanoate; D-Ribulose 1,5-bisphosphate; (R)-Methylmalonyl-CoA; Ethylene glycol; Mesaconate; 3-Ethylmalate; 3-Oxalomalate; 3-Propylmalate; Formyl phosphate; 2-Hydroxy-3-oxoadipate; 2-Hydroxy-3-oxosuccinate; trans-2,3-Epoxysuccinate; (R)-3-Hydroxybutanoyl-CoA; L-threo-3-Methylaspartate; L-Malyl-CoA; L-erythro-3-Methylmalyl-CoA; 2-Methylfumaryl-CoA; N-Formylderivatives; (2S)-Ethylmalonyl-CoA; (2S)-Methylsuccinyl-CoA; (2R)-Ethylmalonyl-CoA; D-Ribulose 1-phosphate

## Modules complete in this genome
Propanoyl-CoA metabolism, propanoyl-CoA => succinyl-CoA (M00741)
Glycine cleavage system (M00621)

## Related pathways
Glycolysis / Gluconeogenesis; Citrate cycle (TCA cycle); Pentose phosphate pathway; Ascorbate and aldarate metabolism; Fatty acid degradation; Purine metabolism; Alanine, aspartate and glutamate metabolism; Glycine, serine and threonine metabolism; Pyruvate metabolism; Carbon fixation by Calvin cycle; Vitamin B6 metabolism; Nitrogen metabolism
